MapMan bin: Protein modification > cysteine disulfide formation > mitochondrion > sulfhydryl oxidase (ERV1)
Species: Oryza alta
Database: MapMan bin assignment (PLAZA 5.0)
Identifier: 18.12.3.1
Parent bin: Protein modification > cysteine disulfide formation > mitochondrion

Genes assigned to this bin (1):
- GWHGAZTO001066
